Cnnm4
Organism: Mus musculus (translated from human by orthology)
Evidence: text mining, prediction, high-throughput screens or automatic expansion of pathway diagrams; not curated as such by hand
Identifier: Q69ZF7
Protein name: Metal transporter CNNM4

Text-mined or predicted regulation:
- Transcription factors without a cited paper, each regulates transcription of Cnnm4: Cebpa, Ctcf, Egr1, Esr1, Foxa1, Gata3, Hnf4a, Mitf, Prdm14, Tfap2c, Znf263 [PAZAR, DoRothEA confidence D]; Epas1, Grhl2, Mbd3 [ReMap, DoRothEA confidence D]